# Solute transport > carrier-mediated transport > APC superfamily > SulP family > sulfate transporter (SULTR)

Organism: Cucumis sativus
Source: MapMan bin assignment (MapMan store resource 536)

Genes assigned to this bin (13):
csav3_5g023640, csav3_1g030670, csav3_7g027830, csav3_5g023720, csav3_4g004820, csav3_3g012960, csav3_1g030710, csav3_5g026240, csav3_7g033120, csav3_5g013270, csav3_ung188490, csav3_7g006330, csav3_4g028730

Identifier: 24.2.3.1.1
Parent bin: Solute transport > carrier-mediated transport > APC superfamily > SulP family
